Organism: Streptococcus milleri. Proteins placed by automatic annotation (unreviewed entries).

Member: tRNA-guanosine(34) preQ1 transglycosylase (EC 2.4.2.29). Genes: tgt (NCTC11063_01764, A0A380L7Q9)
  7-aminomethyl-7-carbaguanine + guanosine(34) in tRNA = 7-aminomethyl-7-carbaguanosine(34) in tRNA + guanine [RHEA:24104]
Member: S-adenosylmethionine:tRNA ribosyltransferase-isomerase (EC 2.4.99.17). Genes: queA (NCTC11063_00582, A0A380L3C2)
  7-aminomethyl-7-carbaguanosine(34) in tRNA + S-adenosyl-L-methionine = epoxyqueuosine(34) in tRNA + adenine + L-methionine + 2 H(+) [RHEA:32155]
Member: epoxyqueuosine reductase (EC 1.17.99.6). Genes: queH (NCTC11063_01633, A0A380L428)
  epoxyqueuosine(34) in tRNA + AH2 = queuosine(34) in tRNA + A + H2O [RHEA:32159]

Pathway: tRNA-queuosine biosynthesis (trna modification) in Streptococcus milleri.
